XMP biosynthesis via de novo pathway in Silvimonas terrae

Class: Purine metabolism. Proteins placed by automatic annotation (unreviewed entries).

Sub-pathway: XMP from IMP
Step 1 of 1: IMP dehydrogenase (EC 1.1.1.205). Genes: guaB (HNQ50_001070, A0A840RCT1)
  IMP + NAD(+) + H2O = XMP + NADH + H(+) [RHEA:11708]
